Translation factors in Candidatus Tokpelaia hoelldoblerii

Genome GCA_002005325.1 (Alphaproteobacteria); 11 of 21 orthologous groups present.

- TufA, Translation elongation factor EF-Tu, a GTPase (COG0050): BHV28_05370 (AQS41244.1, 391 aa), BHV28_05680 (AQS41275.1, 391 aa)
- Pth, Peptidyl-tRNA hydrolase (COG0193; EC 3.1.1.29): BHV28_12060 (AQS41892.1, 192 aa)
- PrfA, Protein chain release factor RF1 (COG0216): BHV28_02810 (AQS41003.1, 358 aa)
- Efp, Translation elongation factor P (EF-P)/translation initiation factor 5A (eIF-5A) (COG0231): BHV28_01870 (AQS40910.1, 187 aa)
- Tsf, Translation elongation factor EF-Ts (COG0264): BHV28_07490 (AQS41449.1, 307 aa)
- InfC, Translation initiation factor IF-3 (COG0290): BHV28_00570 (AQS40783.1, 132 aa)
- InfA, Translation initiation factor IF-1 (COG0361): BHV28_15030 (AQS42183.1, 72 aa)
- FusA, Translation elongation factor EF-G, a GTPase (COG0480): BHV28_05360 (AQS41243.1, 694 aa)
- InfB, Translation initiation factor IF-2, a GTPase (COG0532): BHV28_14660 (AQS42148.1, 872 aa)
- PrfB, Protein chain release factor PrfB (COG1186): BHV28_01400 (AQS40865.1, 141 aa), BHV28_09370 (AQS41633.1, 321 aa)
- PrfC, Peptide chain release factor RF-3 (COG4108): BHV28_00940 (AQS40820.1, 522 aa)
Not found in this genome: SUI1 (COG0023), SUI2 (COG1093), GCD2 (COG1184), eRF1 (COG1503), GCD7 (COG1601), TIF6 (COG1976), EFB1 (COG2092), SelB (COG3276), TEF1 (COG5256), GCD11 (COG5257)
